# RNA processing > pre-mRNA splicing > U2-type-intron-specific major spliceosome > U4/U6 small nuclear ribonucleoprotein particle (snRNP)

Organism: Asparagus officinalis
Source: MapMan bin assignment (PLAZA 5.0)

RNA processing > pre-mRNA splicing > U2-type-intron-specific major spliceosome > U4/U6 small nuclear ribonucleoprotein particle (snRNP) > protein factor (PRPF3) (1):
- evm.TU.AsparagusV1_07.3569.V1.1

RNA processing > pre-mRNA splicing > U2-type-intron-specific major spliceosome > U4/U6 small nuclear ribonucleoprotein particle (snRNP) > protein factor (PRPF4) (1):
- evm.TU.AsparagusV1_07.1547.V1.1

RNA processing > pre-mRNA splicing > U2-type-intron-specific major spliceosome > U4/U6 small nuclear ribonucleoprotein particle (snRNP) > protein factor (PRPF31) (1):
evm.TU.AsparagusV1_03.1457.V1.1

RNA processing > pre-mRNA splicing > U2-type-intron-specific major spliceosome > U4/U6 small nuclear ribonucleoprotein particle (snRNP) > protein factor (NHP2L1/SNU13) (4):
evm.TU.AsparagusV1_01.587.V1.1 evm.TU.AsparagusV1_03.2448.V1.1 evm.TU.AsparagusV1_03.733.V1.1 evm.TU.AsparagusV1_05.2273.V1.1

Identifier: 16.2.1.3
Parent bin: RNA processing > pre-mRNA splicing > U2-type-intron-specific major spliceosome
Child terms with annotated genes: RNA processing > pre-mRNA splicing > U2-type-intron-specific major spliceosome > U4/U6 small nuclear ribonucleoprotein particle (snRNP) > protein factor (PRPF3) (1); RNA processing > pre-mRNA splicing > U2-type-intron-specific major spliceosome > U4/U6 small nuclear ribonucleoprotein particle (snRNP) > protein factor (PRPF4) (1); RNA processing > pre-mRNA splicing > U2-type-intron-specific major spliceosome > U4/U6 small nuclear ribonucleoprotein particle (snRNP) > protein factor (PRPF31) (1); RNA processing > pre-mRNA splicing > U2-type-intron-specific major spliceosome > U4/U6 small nuclear ribonucleoprotein particle (snRNP) > protein factor (NHP2L1/SNU13) (4)
